Organism: Hoeflea sp. IMCC20628, genome GCF_001011155.1 (Alphaproteobacteria); 12 of 18 orthologous groups of one pathway present.

- GlpA, Glycerol-3-phosphate dehydrogenase (COG0578; EC 1.1.5.3): IMCC20628_RS05380 (WP_047029364.1, 501 aa)
- GpsA, Glycerol-3-phosphate dehydrogenase (COG0240; EC 1.1.1.94): IMCC20628_RS03250 (WP_082127980.1, 375 aa), IMCC20628_RS19920 (WP_047031644.1, 333 aa)
- DAK1, Dihydroxyacetone kinase (COG2376; EC 2.7.1.29;EC 2.7.1.121): IMCC20628_RS03995 (WP_047029137.1, 539 aa)
- Idi, Isopentenyldiphosphate isomerase (COG1443; EC 5.3.3.2): IMCC20628_RS13250 (WP_082128134.1, 174 aa)
- LldD, Isopentenyl-diphosphate delta-isomerase (COG1304; EC 5.3.3.2): IMCC20628_RS03420 (WP_047029045.1, 367 aa)
- Dxr, 1-deoxy-D-xylulose 5-phosphate reductoisomerase (COG0743; EC 1.1.1.267): IMCC20628_RS22275 (WP_047032034.1, 403 aa)
- IspA, Geranylgeranyl pyrophosphate synthase (COG0142; EC 2.5.1.10): IMCC20628_RS14050 (WP_047030733.1, 338 aa), IMCC20628_RS22020 (WP_047031987.1, 305 aa)
- IspD, 2-C-methyl-D-erythritol 4-phosphate cytidylyltransferase (COG1211; EC 2.7.7.60): IMCC20628_RS10225 (WP_082128099.1, 400 aa)
- IspE, 4-diphosphocytidyl-2-C-methyl-D-erythritol 2-phosphate synthase (COG1947; EC 2.7.1.148): IMCC20628_RS14060 (WP_047030734.1, 291 aa)
- IspF, 2-C-methyl-D-erythritol 2,4-cyclodiphosphate synthase (COG0245; EC 4.6.1.12): IMCC20628_RS10225 (WP_082128099.1, 400 aa)
- IspG, 4-hydroxy-3-methylbut-2-enyl diphosphate synthase IspG/GcpE (COG0821; EC 1.17.7.1;EC 1.17.7.3): IMCC20628_RS22030 (WP_047031988.1, 415 aa)
- IspH, 4-Hydroxy-3-methylbut-2-enyl diphosphate reductase IspH (COG0761; EC 1.17.7.4): IMCC20628_RS13765 (WP_047030690.1, 332 aa)
Not found in this genome: GldA (COG0371), PksG (COG3425), HMG1 (COG1257), ERG12 (COG1577), ERG8 (COG3890), MVD1 (COG3407)

Pathway or system: Isoprenoid biosynthesis.
